L-glutamine degradation I

Organism: Zea mays
Source: CornCyc table of 20230103 (computationally predicted pathway/genome database)

Reaction steps:
1. L-glutamine + H2O => L-glutamate + ammonia + H+ (EC 3.5.1.38, 3.5.1.2; GLUTAMIN-RXN)
   enzyme: glutamin-(asparagin-)ase, encoded by Zm00001eb272970, Zm00001eb013430, Zm00001eb029510, Zm00001eb036060, Zm00001eb036070, Zm00001eb103520, Zm00001eb103530, Zm00001eb163240, Zm00001eb349970, Zm00001eb349980, Zm00001eb380080, Zm00001eb396990, Zm00001eb011670, Zm00001eb055320, Zm00001eb063220, Zm00001eb066090, Zm00001eb080510, Zm00001eb211420, Zm00001eb232460, Zm00001eb424380, Zm00001eb160030, Zm00001eb188530, Zm00001eb252240, Zm00001eb356970, Zm00001eb440860, Zm00001eb218450, Zm00001eb021930, Zm00001eb063460, Zm00001eb156610, Zm00001eb166270, Zm00001eb179950, Zm00001eb279170, Zm00001eb295210, Zm00001eb295220, Zm00001eb329810, Zm00001eb329820, Zm00001eb360480, Zm00001eb068770, Zm00001eb087630, Zm00001eb197630, Zm00001eb197940, Zm00001eb321360, Zm00001eb011150, Zm00001eb081410, Zm00001eb137100, Zm00001eb158100, Zm00001eb162140, Zm00001eb296480, Zm00001eb344260, Zm00001eb358270, Zm00001eb359410, Zm00001eb434370, Zm00001eb118250, Zm00001eb182150, Zm00001eb208970, Zm00001eb298350, Zm00001eb329710

Genes (57): Zm00001eb272970, Zm00001eb013430, Zm00001eb029510, Zm00001eb036060, Zm00001eb036070, Zm00001eb103520, Zm00001eb103530, Zm00001eb163240, Zm00001eb349970, Zm00001eb349980, Zm00001eb380080, Zm00001eb396990, Zm00001eb011670, Zm00001eb055320, Zm00001eb063220, Zm00001eb066090, Zm00001eb080510, Zm00001eb211420, Zm00001eb232460, Zm00001eb424380, Zm00001eb160030, Zm00001eb188530, Zm00001eb252240, Zm00001eb356970, Zm00001eb440860, Zm00001eb218450, Zm00001eb021930, Zm00001eb063460, Zm00001eb156610, Zm00001eb166270, Zm00001eb179950, Zm00001eb279170, Zm00001eb295210, Zm00001eb295220, Zm00001eb329810, Zm00001eb329820, Zm00001eb360480, Zm00001eb068770, Zm00001eb087630, Zm00001eb197630, Zm00001eb197940, Zm00001eb321360, Zm00001eb011150, Zm00001eb081410, Zm00001eb137100, Zm00001eb158100, Zm00001eb162140, Zm00001eb296480, Zm00001eb344260, Zm00001eb358270, Zm00001eb359410, Zm00001eb434370, Zm00001eb118250, Zm00001eb182150, SMK2, Zm00001eb298350, Zm00001eb329710

Identifier: GLUTAMINDEG-PWY
Pathway class: L-glutamine Degradation
Linked pathways: L-glutamate -> L-glutamate degradation II
Evidence in the reference record: experimental

Summary (from the reference record of this pathway):
General Background

L-glutamine is the amino group donor for many cellular biosynthetic reactions and serves as a storage reservoir of ammonia, playing an important role in nitrogen metabolism. In eukaryotes, L-glutamine is converted to L-glutamate by glutaminase, the enzyme responsible for L-glutamine catabolism. In plants, bacteria, and archaea, L-glutamine can also be converted to L-glutamate by the reversible glutamate synthase reaction, also known as GOGAT for glutamine: α-oxoglutarate aminotransferase (see pathway glutamine degradation II). [Voet04, Gottschalk86]

About This Pathway

Wild-type Escherichia coli K-12 grows only poorly on L-glutamine as the sole source of carbon, although mutants that gain the ability to utilize L-glutamine can be isolated easily [PMID 6115851]. In contrast, L-glutamine supports rapid growth as the sole source of nitrogen, although growth is biphasic with a transition in mid-log phase [PMID 12218022]. No mutants unable to utilize L-glutamine as the sole source of nitrogen have been identified.

Two enzymes able to degrade L-glutamine, glutaminase and glutaminase B, were purified from Escherichia coli B; no mutants were identified at the time, and thus the identity of the genes encoding them has not been established. Recently, two genes encoding glutaminases with properties resembling those of glutaminase A and B have been identified in Escherichia coli K-12 [PMID 18459799]. Reviewed in Reitzer, L., Catabolism of Amino Acids and Related Compounds, Module 3.4.7 [ECOSAL].
